Phospholipid metabolism

Organism: Drosophila melanogaster
Source: Reactome R-DME-1483257; GO: phospholipid metabolic process (GO:0006644)

Inferred computationally, by protein orthology, from the curated human pathway; names of forms and residue numbers follow that pathway's proteins.

Parent pathway: Metabolism of lipids
Sub-pathways:
- Glycerophospholipid biosynthesis
- PI Metabolism

PMID: 9242906

Participating genes (sub-pathways included) (124): Ace, Acp29AB, Agpat1, Agpat2, Agpat3, Agpat4, Alp1, Alp10, Alp11, Alp12, Alp13, Alp2, Alp4, Alp5, Alp6, Alp7, Alp8, Alp9, Arf1, Btk, CG10175, CG12237, CG14212, CG14411, CG14883, CG15450, CG18858, CG1941, CG1946, CG2201, CG2839, CG3009, CG30503, CG31064, CG31683, CG33116, CG3632, CG42237, CG42271, CG5026, CG5567, CG6299, CG6565, CG6707, CG6805, CG7149, CG7365, CG7367, CG7582, CG8745, CG9784, CLS, Cds, ChAT, Ctl1, Ctl2, Dgat2, EDTP, GIIIspla2, GXIVsPLA2, Gnpat, Gpat4, Gpdh1, Gpdh2, Gpdh3, Gpo1, Hydr1, LPCAT, Lpin, Miga, Mtmr6, Mtpalpha, Mtpbeta, Mulk, Ocrl, Orp8, PIP4K, PIP5K59B, Pcyt1, Pcyt2, Pect, Pi3K21B, Pi3K59F, Pi3K68D, Pi3K92E, Pi4KIIIalpha, Pi4KIIalpha, Pis, Pld, Pss, Pten, Rab14, Rab4, Rab5, Sac1, Sbf, Synj, Taz, Vps15, bbc, bmm, cert, dob, eas, frj, fwd, iPLA2-VIA, kmr, lectin-30A, mdy, mino, mtm, nes, oys, phu, puml, rdgB, sPLA2, sigmar, sktl, sp3, sws, vib, zuc